Carotenoid biosynthesis in Paraburkholderia fungorum
Subsystem of Paraburkholderia_fungorum_MAG_04__testmultiplegenomes_RAST_fbamodel_SEED_model (TheMEMOLab/SalmonMicrobialGenomeAtlas_SMGA), a genome-scale metabolic model of Paraburkholderia fungorum. It holds 3 reactions and 2 genes.
The model file names no subsystems; reactions are grouped by the subsystem or pathway that their identifiers have in BiGG, VMH, KEGG or MetaCyc, so a group may be only a fragment of its pathway.

1. Geranylgeranyl diphosphate geranylgeranyl diphosphate geranylgeranyltransferase (rxn01489_c0), EC 2.5.1.32, 2.5.1.99
   2 Geranylgeranyl diphosphate -> PPi + H+ + Prephytoene diphosphate  (cytosol_0)
   Genes: Paraburkholderia_fungorum_MAG_04__testmultiplegenomes.RAST.CDS.1171 or Paraburkholderia_fungorum_MAG_04__testmultiplegenomes.RAST.CDS.8948

2. prephytoene diphosphate geranylgeranyl diphosphate geranylgeranyltransferase (rxn02945_c0), EC 2.5.1.32
   Prephytoene diphosphate -> PPi + H+ + 15-cis-Phytoene  (cytosol_0)
   Genes: Paraburkholderia_fungorum_MAG_04__testmultiplegenomes.RAST.CDS.8948 or Paraburkholderia_fungorum_MAG_04__testmultiplegenomes.RAST.CDS.1171

3. prephytoene diphosphate geranylgeranyl diphosphate geranylgeranyltransferase (rxn05031_c0), EC 2.5.1.32
   Prephytoene diphosphate -> PPi + H+ + Phytoene  (cytosol_0)
   Genes: Paraburkholderia_fungorum_MAG_04__testmultiplegenomes.RAST.CDS.8948 or Paraburkholderia_fungorum_MAG_04__testmultiplegenomes.RAST.CDS.1171

Genes: Paraburkholderia_fungorum_MAG_04__testmultiplegenomes.RAST.CDS.8948, Paraburkholderia_fungorum_MAG_04__testmultiplegenomes.RAST.CDS.1171